Organism: Actinokineospora UTMC 2448, genome GCF_024760565.1 (Actinomycetota); 33 of 33 orthologous groups of one pathway present.

- RplA, Ribosomal protein L1 (COG0081): Actkin_RS29890 (WP_189209463.1, 239 aa)
- RplB, Ribosomal protein L2 (COG0090): Actkin_RS29700 (WP_189209497.1, 277 aa)
- RplC, Ribosomal protein L3 (COG0087): Actkin_RS29715 (WP_189209494.1, 216 aa)
- RplD, Ribosomal protein L4 (COG0088): Actkin_RS29710 (WP_258905064.1, 226 aa)
- RplE, Ribosomal protein L5 (COG0094): Actkin_RS29655 (WP_189209505.1, 187 aa)
- RplF, Ribosomal protein L6P/L9E (COG0097): Actkin_RS29640 (WP_189209508.1, 179 aa)
- RplI, Ribosomal protein L9 (COG0359): Actkin_RS32265 (WP_189209057.1, 151 aa)
- RplJ, Ribosomal protein L10 (COG0244): Actkin_RS29875 (WP_189209466.1, 181 aa)
- RplK, Ribosomal protein L11 (COG0080): Actkin_RS05425 (WP_189212368.1, 142 aa)
- RplL, Ribosomal protein L7/L12 (COG0222): Actkin_RS29870 (WP_189209467.1, 129 aa)
- RplM, Ribosomal protein L13 (COG0102): Actkin_RS29490 (WP_189209532.1, 147 aa)
- RplN, Ribosomal protein L14 (COG0093): Actkin_RS29665 (WP_018682823.1, 122 aa)
- RplO, Ribosomal protein L15 (COG0200): Actkin_RS29620 (WP_189210124.1, 148 aa)
- RplP, Ribosomal protein L16/L10AE (COG0197): Actkin_RS29680 (WP_189209501.1, 139 aa)
- RplQ, Ribosomal protein L17 (COG0203): Actkin_RS29565 (WP_258905059.1, 189 aa)
- RplR, Ribosomal protein L18 (COG0256): Actkin_RS29635 (WP_189209509.1, 133 aa)
- RplS, Ribosomal protein L19 (COG0335): Actkin_RS24410 (WP_189213324.1, 119 aa)
- RplT, Ribosomal protein L20 (COG0292): Actkin_RS19645 (WP_189210981.1, 125 aa)
- RplU, Ribosomal protein L21 (COG0261): Actkin_RS06925 (WP_189212117.1, 103 aa)
- RplV, Ribosomal protein L22 (COG0091): Actkin_RS29690 (WP_189209499.1, 139 aa)
- RplW, Ribosomal protein L23 (COG0089): Actkin_RS29705 (WP_189209496.1, 99 aa)
- RplX, Ribosomal protein L24 (COG0198): Actkin_RS29660 (WP_189209504.1, 105 aa)
- RplY, Ribosomal protein L25 (general stress protein Ctc) (COG1825): Actkin_RS03255 (WP_189208483.1, 206 aa)
- RpmA, Ribosomal protein L27 (COG0211): Actkin_RS06930 (WP_189212116.1, 85 aa)
- RpmB, Ribosomal protein L28 (COG0227): Actkin_RS02890 (WP_189208545.1, 78 aa), Actkin_RS24755 (WP_189213385.1, 63 aa)
- RpmC, Ribosomal protein L29 (COG0255): Actkin_RS29675 (WP_189209502.1, 82 aa)
- RpmD, Ribosomal protein L30/L7E (COG1841): Actkin_RS29625 (WP_189209511.1, 60 aa)
- RpmE, Ribosomal protein L31 (COG0254): Actkin_RS02880 (WP_258905765.1, 82 aa), Actkin_RS25780 (WP_189213560.1, 73 aa)
- RpmF, Ribosomal protein L32 (COG0333): Actkin_RS24630 (WP_189213362.1, 60 aa)
- RpmG, Ribosomal protein L33 (COG0267): Actkin_RS02895 (WP_189208544.1, 54 aa), Actkin_RS29925 (WP_229786768.1, 49 aa)
- RpmH, Ribosomal protein L34 (COG0230): Actkin_RS32510 (WP_189209013.1, 45 aa)
- RpmI, Ribosomal protein L35 (COG0291): Actkin_RS19650 (WP_189210982.1, 64 aa)
- RpmJ, Ribosomal protein L36 (COG0257): Actkin_RS29590 (WP_010148647.1, 37 aa)

Pathway or system: Ribosome 50S subunit.
